Cytokine-cytokine receptor interaction - Zootoca vivipara (common lizard)
KEGG pathway zvi04060
Organism: Zootoca vivipara (common lizard) (Eukaryotes > Animals > Reptiles > Squamata)
Projected from a reference pathway through KEGG orthologs, so not all of it need apply to this organism.
Class: Environmental Information Processing > Signaling molecules and interaction

Cytokines are soluble extracellular proteins or glycoproteins that are crucial intercellular regulators and mobilizers of cells engaged in innate as well as adaptive inflammatory host defenses, cell growth, differentiation, cell death, angiogenesis, and development and repair processes aimed at the restoration of homeostasis. Cytokines are released by various cells in the body, usually in response to an activating stimulus, and they induce responses through binding to specific receptors on the cell surface of target cells. Cytokines can be grouped by structure into different families and their receptors can likewise be grouped.

Interactions and regulation (reference wiring, genes placed by orthology):
- Key: -> activation, -| inhibition, => induced expression, =| repressed expression, --- binding, -+- dissociation, ..> indirect effect, -/- lost interaction, ... state change.
- IL6 -> the complex of IL6ST/118086030 [IL6ST] + IL6R
- IFNK/118075236 [IFNA]/LOC118077107 -> the complex of IFNAR2/118078074 [IFNAR2]/118085774 [IFNAR2] + IFNAR1
- TNF -> 118097922 [TNFRSF1A]; 118087121 [TNFRSF1B]
- 118077360 [CCL19] -> ACKR4; CCR7
- LOC118097010 -> 118091917 [CCR5] group (118091917 [CCR5], 118091918 [CCR5], 118092211 [CCR5], 118092219 [CCR5])
- 118095131 [CXCL1_2_3] -> 118082624 [CXCR2]/LOC118091574/LOC118091650
- 118094983 [IL8] -> 118082624 [CXCR2]/LOC118091574/LOC118091650
- IL11 -> the complex of IL11RA + IL6ST/118086030 [IL6ST]
- IL12B -> the complex of IL12RB2 + IL12RB1
- IL23A -> the complex of IL12RB1 + IL23R
- IFNG -> the complex of IFNGR2 + IFNGR1
- TNFSF14 -> TNFRSF14; TNFRSF6B
- FASLG -> TNFRSF6B; FAS
- TGFB1 is linked to the complex of TGFBR1 + TGFBR2/118091951 [TGFBR2] (relation type not given)
- TGFB2/118076237 [TGFB2] is linked to the complex of TGFBR1 + TGFBR2/118091951 [TGFBR2] (relation type not given)
- TGFB3 is linked to the complex of TGFBR1 + TGFBR2/118091951 [TGFBR2] and the complex of ACVRL1 + TGFBR2/118091951 [TGFBR2] (relation type not given)
- GDF15 is linked to TGFBR2/118091951 [TGFBR2] (relation type not given)
- BMP2/LOC118085958/118086063 [BMP2] -> the complex of BMPR1A + ACVR2A; the complex of BMPR1A + ACVR2B; the complex of BMPR1A + BMPR2; the complex of ACVR2A + BMPR1B; the complex of BMPR1B + ACVR2B; the complex of BMPR2 + BMPR1B
- BMP4 -> the complex of BMPR1A + ACVR2A; the complex of BMPR1A + ACVR2B; the complex of BMPR1A + BMPR2; the complex of ACVR2A + BMPR1B; the complex of BMPR1B + ACVR2B; the complex of BMPR2 + BMPR1B
- GDF5 -> the complex of BMPR1A + ACVR2A; the complex of BMPR1A + ACVR2B; the complex of BMPR1A + BMPR2; the complex of ACVR2A + BMPR1B; the complex of BMPR1B + ACVR2B; the complex of BMPR2 + BMPR1B
- GDF6 -> the complex of BMPR1A + ACVR2A; the complex of BMPR1A + ACVR2B; the complex of BMPR1A + BMPR2; the complex of ACVR2A + BMPR1B; the complex of BMPR1B + ACVR2B; the complex of BMPR2 + BMPR1B
- LOC118096740 -> CCR4
- 118097270 [CCL5]/118097299 [CCL5] -> CCR4; 118091917 [CCR5] group
- CXCL11/118079084 [CXCL11] -> 118087291 [CXCR3]/118087305 [CXCR3]
- IL15 -> the complex of IL15RA + IL2RG + IL2RB
- EBI3/118095483 [IL27] -> the complex of IL27RA + IL6ST/118086030 [IL6ST]
- IL1B/118086854 [IL1B] -> the complex of IL1RAP + IL1R1; IL1R2
- 118097304 [IL36RN] -> the complex of IL1RAP + 118085398 [IL1RL2]
- TNFSF15 -> TNFRSF6B
- TNFSF10 -> 118087838 [TNFRSF10A_B]/118097137 [TNFRSF10A_B]
- GDF2 is linked to the complex of ACVRL1 + ACVR2A and the complex of ACVRL1 + BMPR2 (relation type not given)
- BMP10 is linked to the complex of ACVRL1 + ACVR2A and the complex of ACVRL1 + BMPR2 (relation type not given)
- INHA is linked to ACVR2A and ACVR2B (relation type not given)
- BMP3 is linked to ACVR2B (relation type not given)
- GDF7 -> the complex of BMPR1A + ACVR2A; the complex of BMPR1A + ACVR2B; the complex of BMPR1A + BMPR2; the complex of ACVR2A + BMPR1B; the complex of BMPR1B + ACVR2B; the complex of BMPR2 + BMPR1B
- 118083425 [CXCL13]/118083490 [CXCL13] -> 118087291 [CXCR3]/118087305 [CXCR3]; CXCR5
- CXCL12 -> CXCR4; ACKR3
- 118094889 [CXCL16] -> CXCR6
- CLCF1 -> the complex of CNTFR + LIFR + IL6ST/118086030 [IL6ST]
- CNTF -> the complex of CNTFR + LIFR + IL6ST/118086030 [IL6ST]
- CTF1/118095352 [CTF2] -> the complex of LIFR + IL6ST/118086030 [IL6ST]
- LIF -> the complex of LIFR + IL6ST/118086030 [IL6ST]
- LOC118079474/118097312 [IL36G] -> the complex of IL1RAP + 118085398 [IL1RL2]
- LOC118097305 -> the complex of IL1RAP + 118085398 [IL1RL2]
- IL18 -> the complex of IL18RAP + IL18R1
- EDA -> EDAR
- EDA -> EDA2R
- NGF -> NGFR/118091890 [NGFR]
- GDF11 is linked to the complex of TGFBR1 + ACVR2A, the complex of TGFBR1 + ACVR2B, the complex of ACVR1B + ACVR2A and the complex of ACVR1B + ACVR2B (relation type not given)
- TNFSF11 -> TNFRSF11B; TNFRSF11A
- TNFSF12 -> TNFRSF12A/118078763 [TNFRSF12A]
- INHBA is linked to the complex of ACVR1B + ACVR2A and the complex of ACVR1B + ACVR2B (relation type not given)
- INHBB is linked to the complex of ACVR1B + ACVR2A, the complex of ACVR1B + ACVR2B, the complex of ACVR1C + ACVR2A and the complex of ACVR1C + ACVR2B (relation type not given)
- GDF1 is linked to the complex of ACVR1B + ACVR2A, the complex of ACVR1B + ACVR2B, the complex of ACVR1C + ACVR2A and the complex of ACVR1C + ACVR2B (relation type not given)
- NODAL is linked to the complex of ACVR1B + ACVR2A, the complex of ACVR1B + ACVR2B, the complex of ACVR1C + ACVR2A and the complex of ACVR1C + ACVR2B (relation type not given)
- MSTN -> the complex of TGFBR1 + ACVR2B; the complex of ACVR1B + ACVR2B
- BMP5 -> the complex of ACVR2A + ACVR1; the complex of ACVR1 + ACVR2B; the complex of BMPR2 + ACVR1; the complex of BMPR1A + ACVR2A; the complex of BMPR1A + ACVR2B; the complex of BMPR1A + BMPR2; the complex of BMPR1B + ACVR2A; the complex of BMPR1B + ACVR2B; the complex of BMPR2 + BMPR1B
- BMP6 -> the complex of ACVR2A + ACVR1; the complex of ACVR1 + ACVR2B; the complex of BMPR2 + ACVR1; the complex of BMPR1A + ACVR2A; the complex of BMPR1A + ACVR2B; the complex of BMPR1A + BMPR2; the complex of BMPR1B + ACVR2A; the complex of BMPR1B + ACVR2B; the complex of BMPR2 + BMPR1B
- BMP7 -> the complex of ACVR2A + ACVR1; the complex of ACVR1 + ACVR2B; the complex of BMPR2 + ACVR1; the complex of BMPR1A + ACVR2A; the complex of BMPR1A + ACVR2B; the complex of BMPR1A + BMPR2; the complex of BMPR1B + ACVR2A; the complex of BMPR1B + ACVR2B; the complex of BMPR2 + BMPR1B
- LOC118086764 -> the complex of ACVR2A + ACVR1; the complex of ACVR1 + ACVR2B; the complex of BMPR2 + ACVR1; the complex of BMPR1A + ACVR2A; the complex of BMPR1A + ACVR2B; the complex of BMPR1A + BMPR2; the complex of BMPR1B + ACVR2A; the complex of BMPR1B + ACVR2B; the complex of BMPR2 + BMPR1B
- 118085220 [XCL] -> XCR1
- IL10 -> the complex of IL10RB + IL10RA
- 118082804 [IL17F] -> the complex of IL17RA + IL17RC
- IL17B -> IL17RB
- IL17C -> IL17RE/118080888 [IL17RE]
- CD40LG -> CD40
- TNFSF18 -> TNFRSF18
- GDF9 is linked to the complex of ACVR1B + BMPR2 (relation type not given)
- CCL20 -> CCR6
- CX3CL1 -> CX3CR1
- EPO -> EPOR
- GH1 -> GHR
- PRL/118091115 [PRL] -> PRLR
- THPO -> MPL
- IL22 -> the complex of IL10RB + IL22RA1
- IL25 -> the complex of IL17RB + IL17RA
- IL16 -> CD4
- TNFSF13 -> TNFRSF13B
- TNFSF13B -> TNFRSF13B; TNFRSF13C
- AMH is linked to the complex of ACVR1 + AMHR2 and the complex of BMPR1A + AMHR2 (relation type not given)
- CSF3/118077399 [CSF3]/118095137 [CSF3] -> CSF3R
- LEP -> LEPR
- CSF1 -> CSF1R

Genes:
- EPOR (118075212): erythropoietin receptor [K05079]
- 118075236: interferon alpha [K05414]
- IFNK (118075241): interferon kappa [K05414]
- IL27RA (118075339): LOW QUALITY PROTEIN: interleukin-27 receptor subunit alpha [K19598]
- LIF (118075669): leukemia inhibitory factor [K05419]
- IL6R (118076099): interleukin-6 receptor subunit alpha isoform X1 [K05055]
- TNF (118076151): tumor necrosis factor [K03156]
- 118076237: transforming growth factor beta-2 [K13376]
- IL12B (118076513): interleukin-12 subunit beta [K05425]
- LIFR (118077061): leukemia inhibitory factor receptor-like isoform X1 [K05058]
- OSMR (118077074): oncostatin M receptor [K05057]
- LOC118077107 (118077107): interferon alpha [K05414]
- PRLR (118077125): prolactin receptor [K05081]
- CNTFR (118077188): ciliary neurotrophic factor receptor subunit alpha [K05059]
- GHR (118077233): growth hormone receptor isoform X1 [K05080]
- IL31RA (118077254): interleukin-31 receptor subunit alpha isoform X1 [K22630]
- BMP4 (118077290): bone morphogenetic protein 4 [K04662]
- IL7R (118077302): interleukin-7 receptor subunit alpha isoform X1 [K05072]
- IL11RA (118077310): interleukin-11 receptor subunit alpha [K05056]
- IL6ST (118077334): interleukin-6 receptor subunit beta [K05060]
- 118077360: C-C motif chemokine 19 [K05512]
- 118077399: granulocyte colony-stimulating factor [K05423]
- 118078074: interferon receptor 2 [K05131]
- IL13RA1 (118078248): interleukin-13 receptor subunit alpha-1 isoform X1 [K05076]
- CSF3 (118078281): granulocyte colony-stimulating factor [K05423]
- TNFSF18 (118078290): tumor necrosis factor ligand superfamily member 18 [K05479]
- FASLG (118078298): tumor necrosis factor ligand superfamily member 6 isoform X1 [K04389]
- 118078304: tumor necrosis factor ligand superfamily member 4-like [K05469]
- INHBE (118078432): inhibin beta E chain [K22689]
- 118078763: tumor necrosis factor receptor superfamily member 12A-like [K05149]
- IL2RG (118078798): cytokine receptor common subunit gamma isoform X1 [K05070]
- CXCL11 (118079071): C-X-C motif chemokine 11 [K12672]
- 118079084: C-X-C motif chemokine 11 [K12672]
- ACVRL1 (118079289): serine/threonine-protein kinase receptor R3 isoform X1 [K13594; EC 2.7.11.30]
- ACVR1B (118079300): activin receptor type-1B isoform X1 [K13567; EC 2.7.11.30]
- TNFSF11 (118079346): tumor necrosis factor ligand superfamily member 11 [K05473]
- RELL2 (118079354): RELT-like protein 2 isoform X1 [K26541]
- LOC118079474 (118079474): interleukin 36 gamma [K05487]
- GDF11 (118079601): growth/differentiation factor 11 [K22679]
- IL17B (118080284): interleukin-17B [K05490]
- GDF9 (118080336): growth/differentiation factor 9 isoform X1 [K22673]
- CXCL14 (118080371): C-X-C motif chemokine 14 isoform X1 [K10033]
- CSF1R (118080418): macrophage colony-stimulating factor 1 receptor [K05090; EC 2.7.10.1]
- IL17RB (118080707): interleukin-17 receptor B [K05165]
- IL17RC (118080885): protein disulfide isomerase CRELD1 isoform X1 [K05166]
- IL17RE (118080887): interleukin 17 receptor E [K05168]
- 118080888: interleukin 17 receptor E [K05168]
- AMHR2 (118081440): anti-Muellerian hormone type-2 receptor [K04672; EC 2.7.11.30]
- IL23A (118081589): interleukin 23 subunit alpha [K05426]
- TGFB3 (118081749): transforming growth factor beta-3 proprotein [K13377]
- IFNGR1 (118082067): interferon gamma receptor 1 [K05132]
- IL20RA (118082068): interleukin-20 receptor subunit alpha isoform X1 [K05136]
- BMP5 (118082357): bone morphogenetic protein 5 isoform X1 [K04663]
- BMP2 (118082499): bone morphogenetic protein 2 [K21283]
- TNFRSF21 (118082601): tumor necrosis factor receptor superfamily member 21 [K05157]
- 118082624: C-X-C chemokine receptor type 2-like [K05050]
- 118082804: interleukin 17F [K05494]
- CCR6 (118082816): C-C chemokine receptor type 6 [K04181]
- GDF7 (118082871): growth/differentiation factor 7 [K20013]
- TGFB2 (118083182): transforming growth factor beta-2 proprotein isoform X1 [K13376]
- 118083425: C-X-C motif chemokine 13 [K10032]
- 118083490: C-X-C motif chemokine 13 [K10032]
- TNFSF8 (118083708): tumor necrosis factor ligand superfamily member 8 [K05471]
- BMP3 (118083758): bone morphogenetic protein 3 isoform X1 [K05496]
- CD40LG (118083815): CD40 ligand [K03161]
- BMPR1B (118083897): bone morphogenetic protein receptor type-1B [K13578; EC 2.7.11.30]
- TNFSF15 (118084044): tumor necrosis factor ligand superfamily member 15 [K05478]
- RELL1 (118084117): RELT-like protein 1 isoform X1 [K26541]
- EDA (118084263): ectodysplasin-A [K05480]
- IL15 (118084331): interleukin 15 [K05433]
- EDA2R (118084549): tumor necrosis factor receptor superfamily member 27 [K05163]
- CRLF2 (118084703): cytokine receptor-like factor 2 [K05078]
- IFNGR2 (118084879): interferon gamma receptor 2 [K05133]
- IFNAR1 (118084974): interferon alpha/beta receptor 1 [K05130]
- IL10RB (118084975): interleukin-10 receptor subunit beta-like [K05135]
- IL1R1 (118084996): interleukin-1 receptor type 1-like isoform X1 [K04386]
- IL1R2 (118084997): interleukin-1 receptor type 2-like isoform X1 [K04387]
- TNFRSF19 (118085005): tumor necrosis factor receptor superfamily member 19 isoform X1 [K05155]
- 118085219: granulocyte-macrophage colony-stimulating factor receptor subunit alpha-like [K05066]
- 118085220: C motif chemokine [K05507]
- IFNAR2 (118085357): interferon receptor 2 [K05131]
- EDAR (118085358): tumor necrosis factor receptor superfamily member EDAR [K05162]
- 118085398: interleukin 1 receptor-like 2 [K05172]
- RELT (118085456): tumor necrosis factor receptor superfamily member 19L isoform X1 [K05156]
- IL17D (118085472): interleukin-17D [K05492]
- IL33R (118085745): interleukin-1 receptor-like 1 [K05171]
- IL18R1 (118085746): interleukin-18 receptor 1 [K05173]
- 118085774: interferon receptor 2 [K05131]
- IL18RAP (118085792): LOW QUALITY PROTEIN: interleukin-18 receptor accessory protein [K05174]
- LOC118085958 (118085958): bone morphogenetic protein 2 [K21283]
- IL12RB1 (118085976): interleukin-12 receptor subunit beta-1 [K05063]
- 118086030: interleukin-6 receptor subunit beta-like [K05060]
- GDF15 (118086048): growth/differentiation factor 15 [K05504]
- 118086063: bone morphogenetic protein 2 [K21283]
- GDF1 (118086365): embryonic growth/differentiation factor 1 [K05495]
- TGFB1 (118086683): transforming growth factor beta-1 proprotein [K13375]
- LOC118086764 (118086764): bone morphogenetic protein 8 [K16622]
- IL17C (118086790): interleukin-17C [K05491]
- 118086854: interleukin 1 beta [K04519]
- IL20RB (118086933): interleukin-20 receptor subunit beta isoform X1 [K05137]
- 118087121: tumor necrosis factor receptor superfamily member 1B-like isoform X1 [K05141]
- BMP10 (118087249): bone morphogenetic protein 10 [K22670]
- 118087291: C-X-C chemokine receptor type 3-like [K04188]
- 118087305: C-X-C chemokine receptor type 3-2-like [K04188]
- IL1B (118087328): interleukin-1 beta [K04519]
- IL22RA1 (118087473): interleukin-22 receptor subunit alpha-1 [K05138]
- TNFRSF14 (118087510): tumor necrosis factor receptor superfamily member 14 isoform X1 [K05152]
- TNFRSF9 (118087634): tumor necrosis factor receptor superfamily member 9 [K05146]
- TNFRSF18 (118087641): tumor necrosis factor receptor superfamily member 18 [K05154]
- CSF3R (118087748): granulocyte colony-stimulating factor receptor isoform X1 [K05061]
- IFNLR1 (118087764): interferon lambda receptor 1 [K05140]
- CX3CL1 (118087808): fractalkine isoform X1 [K05508]
- 118087838: tumor necrosis factor receptor superfamily member 10A-like [K04722]
- EBI3 (118087939): interleukin-27 subunit beta [K24476]
- AMH (118087957): muellerian-inhibiting factor [K04665]
- GDF5 (118088490): growth/differentiation factor 5 [K04664]
- LEPR (118088495): leptin receptor [K05062]
- IL10 (118088579): interleukin-10 [K05443]
- BMP7 (118088620): bone morphogenetic protein 7 [K16621]
- TNFRSF6B (118088771): tumor necrosis factor receptor superfamily member 6B [K05143]
- CSF1 (118088941): macrophage colony-stimulating factor 1 [K05453]
- NGF (118089037): beta-nerve growth factor [K02582]
- IL23R (118089128): interleukin-23 receptor [K05065]
- IL12RB2 (118089129): interleukin-12 receptor subunit beta-2 [K05064]
- CD40 (118089489): tumor necrosis factor receptor superfamily member 5 isoform X1 [K03160]
- MPL (118089521): thrombopoietin receptor isoform X1 [K05082]
- CNTF (118089646): ciliary neurotrophic factor [K05420]
- BMP6 (118089785): bone morphogenetic protein 6 [K16620]
- PRL (118090085): prolactin [K05439]
- TNFRSF11A (118090087): tumor necrosis factor receptor superfamily member 11A isoform X1 [K05147]
- GDF6 (118090437): growth/differentiation factor 6 [K20012]
- TNFRSF11B (118090515): tumor necrosis factor receptor superfamily member 11B [K05148]
- INHA (118090640): inhibin alpha chain [K05500]
- IL2RB (118090827): interleukin-2 receptor subunit beta [K05069]
- LEP (118090889): leptin [K05424]
- IL15RA (118091031): uncharacterized protein LOC118091031 isoform X1 [K05074]
- CLCF1 (118091036): cardiotrophin-like cytokine factor 1 isoform X1 [K05421]
- IL17RA (118091065): interleukin-17 receptor A [K05164]
- 118091115: prolactin [K05439]
- IL22 (118091122): interleukin-22 [K05445]
- TNFRSF13C (118091248): tumor necrosis factor receptor superfamily member 13C isoform X1 [K05151]
- CSF2RB (118091378): cytokine receptor common subunit beta isoform X1 [K04738]
- IFNG (118091505): interferon gamma [K04687]
- LOC118091574 (118091574): C-X-C chemokine receptor type 1-like [K05050]
- LOC118091650 (118091650): C-X-C chemokine receptor type 1-like [K05050]
- CXCR6 (118091780): C-X-C chemokine receptor type 6 isoform X1 [K04191]
- ACKR4 (118091848): atypical chemokine receptor 4 [K04186]
- CCR4 (118091869): C-C chemokine receptor type 4 [K04179]
- 118091890: tumor necrosis factor receptor superfamily member 16-like [K02583]
- 118091917: C-C chemokine receptor type 5-like isoform X1 [K04180]
- 118091918: C-C chemokine receptor type 5-like [K04180]
- INHBB (118091930): inhibin beta B chain [K22687]
- 118091951: TGF-beta receptor type-2-like isoform X1 [K04388; EC 2.7.11.30]
- XCR1 (118092169): chemokine XC receptor 1 [K04193]
- CX3CR1 (118092171): CX3C chemokine receptor 1 [K04192]
- 118092211: C-C chemokine receptor type 5-like [K04180]
- 118092219: C-C chemokine receptor type 5-like [K04180]
- INHBA (118092223): inhibin beta A chain [K04667]
- IL6 (118092352): interleukin-6 [K05405]
- TGFBR2 (118092373): TGF-beta receptor type-2 [K04388; EC 2.7.11.30]
- ACVR2B (118092384): activin receptor type-2B [K13596; EC 2.7.11.30]
- CXCR4 (118092519): C-X-C chemokine receptor type 4 [K04189]
- ACVR2A (118092702): activin receptor type-2A [K04670; EC 2.7.11.30]
- 118093019: interleukin-9 receptor-like [K05073]
- IL16 (118093079): pro-interleukin-16 isoform X1 [K22628]
- ACVR1 (118093081): activin receptor type-1 [K04675; EC 2.7.11.30]
- ACVR1C (118093089): activin receptor type-1C [K13568; EC 2.7.11.30]
- TNFRSF13B (118093190): tumor necrosis factor receptor superfamily member 13B [K05150]
- IL21R (118093300): interleukin-21 receptor [K05075]
- CCL20 (118093461): C-C motif chemokine 20 [K14625]
- TNFSF10 (118093614): tumor necrosis factor ligand superfamily member 10 [K04721]
- IL1RAP (118093688): interleukin-1 receptor accessory protein isoform X1 [K04723]
- THPO (118094072): thrombopoietin [K06854]
- CCR10 (118094562): C-C chemokine receptor type 10 [K04185]
- GH1 (118094575): somatotropin [K05438]
- TGFBR1 (118094733): TGF-beta receptor type-1 isoform X1 [K04674; EC 2.7.11.30]
- 118094889: C-X-C motif chemokine 16 [K10035]
- 118094983: interleukin 8 [K10030]
- CCR7 (118095028): C-C chemokine receptor type 7 [K04182]
- NGFR (118095060): tumor necrosis factor receptor superfamily member 16 isoform X1 [K02583]
- EPO (118095098): erythropoietin [K05437]
- MSTN (118095103): growth/differentiation factor 8 [K05497]
- TNFSF12 (118095121): tumor necrosis factor ligand superfamily member 12 [K05474]
- TNFSF13 (118095122): tumor necrosis factor ligand superfamily member 13 [K05475]
- 118095131: C-X-C motif chemokine 1/2/3 [K05505]
- 118095137: granulocyte colony-stimulating factor [K05423]
- 118095352: cardiotrophin 2 [K24382]
- 118095483: interleukin 27 subunit alpha [K22629]
- IL11 (118095503): interleukin-11 [K05417]
- CTF1 (118095534): cardiotrophin-1 [K24382]
- IL25 (118095750): interleukin-25 [K05493]
- 118095792: interleukin-13 receptor subunit alpha-1-like [K05076]
- TNFRSF12A (118095893): tumor necrosis factor receptor superfamily member 12A-like [K05149]
- BMPR1A (118096082): bone morphogenetic protein receptor type-1A [K04673; EC 2.7.11.30]
- BMPR2 (118096116): bone morphogenetic protein receptor type-2 [K04671; EC 2.7.11.30]
- GDF2 (118096401): growth/differentiation factor 2 [K05503]
- CXCL12 (118096423): stromal cell-derived factor 1 [K10031]
- FAS (118096518): tumor necrosis factor receptor superfamily member 6 isoform X1 [K04390]
- 118096739: C-C motif chemokine 16 [K21093]
- LOC118096740 (118096740): C-C motif chemokine 22 [K21095]
- IL10RA (118096811): interleukin-10 receptor subunit alpha-like [K05134]
- ACKR3 (118096882): atypical chemokine receptor 3 [K04304]
- LOC118097010 (118097010): C-C motif chemokine 4 [K12964]
- IL18 (118097076): interleukin 18 [K05482]
- 118097137: tumor necrosis factor receptor superfamily member 1A-like [K04722]
- CXCR5 (118097157): C-X-C chemokine receptor type 5 [K04190]
- 118097270: C-C motif chemokine 5 [K12499]
- 118097299: C-C motif chemokine 5 [K12499]
- 118097304: interleukin 36 receptor antagonist protein [K05483]
- LOC118097305 (118097305): interleukin 1 family member 10 [K05488]
- 118097312: interleukin 36 gamma [K05487]
- NODAL (118097317): nodal homolog [K04666]
- TNFSF13B (118097352): tumor necrosis factor ligand superfamily member 13B isoform X1 [K05476]
- CD4 (118097870): T-cell surface glycoprotein CD4-like isoform X1 [K06454]
- TNFSF14 (118097914): tumor necrosis factor ligand superfamily member 14 [K05477]
- 118097922: tumor necrosis factor receptor superfamily member 1A-like [K03158]
